Sulfur metabolism in Mastigocladus laminosus UU774
Subsystem of EMBL GEMs Mastigocladus laminosus UU774, a genome-scale metabolic model of Mastigocladus laminosus UU774. It holds 3 reactions and 1 gene.
The model file names no subsystems; reactions are grouped by the subsystem or pathway that their identifiers have in BiGG, VMH, KEGG or MetaCyc, so a group may be only a fragment of its pathway.

reaction | equation | compartment | EC | gene rule | PMID
FMNH2 dependent monooxygenase | Reduced FMN + O2 + Taurine -> Aminoacetaldehyde + FMN + H+ + H2O + Sulfite | cytosol | - | WP_017308644.1 | -
Aminoacetaldehyde oxidation | Aminoacetaldehyde + H2O + NAD+ -> Glycine + 2 H+ + NADH | cytosol | - | - | -
Metanesulfonate reductase  NADPH2 | 3 H2O + 3 NADP+ + Methanethiol <-> 4 H+ + Methanesulfonate + 3 NADPH | cytosol | 1.8.2.2 | - | -